S-adenosylmethioninamine biosynthesis in Clostridium bovifaecis

Class: Amine and polyamine biosynthesis. Proteins placed by automatic annotation (unreviewed entries).

Sub-pathway: S-adenosylmethioninamine from S-adenosyl-L-methionine
Step 1 of 1: adenosylmethionine decarboxylase (EC 4.1.1.50). Genes: speD (GOM49_13235, A0A6I6F6M0)
  S-adenosyl-L-methionine + H(+) = S-adenosyl 3-(methylsulfanyl)propylamine + CO2 [RHEA:15981]
